Glycosylphosphatidylinositol-anchor biosynthesis in Dictyocaulus viviparus

Class: Glycolipid biosynthesis. Proteins placed by automatic annotation (unreviewed entries).

Member: RNA-directed RNA polymerase (EC 2.7.7.48); DNA-directed RNA polymerase (EC 2.7.7.6). Genes: DICVIV_12857 (A0A0D8X9E2)
  RNA(n) + a ribonucleoside 5'-triphosphate = RNA(n+1) + diphosphate [RHEA:21248]
Other members. Genes: DICVIV_12247 (A0A0D8XDQ1), DICVIV_09856 (A0A0D8XHL5), DICVIV_08640 (A0A0D8XL31), DICVIV_10378 (A0A0D8XMI8), DICVIV_07761 (A0A0D8XNM7), DICVIV_07132 (A0A0D8XWT2), DICVIV_02126 (A0A0D8Y4R5), DICVIV_02510 (A0A0D8Y548), DICVIV_01682 (A0A0D8Y5F0), DICVIV_02438 (A0A0D8Y606), DICVIV_01362 (A0A0D8Y6N5), DICVIV_02125 (A0A0D8Y6W2)
